methotrexate pharmacodynamics pathway
Pan paniscus, Rat Genome Database Pathway Ontology annotations

The pathway of methotrexate-target interaction and of the biochemical or physiological responses to drug. The impact of MTX on cancer and rheumatoid arthritis is thought to arise through distinct mechanisms and pharmacodynamics pathways. Genetic variations can cause differences in the response of the organism to the drug.

Identifier: PW:0000932
Parent terms: is a methotrexate drug pathway
Evidence codes: ISO sequence orthology

Genes annotated directly: ISO from SMPDB (12):
ALDH1L1 DHFR FPGS FTCD GGH MTFMT MTHFD1 MTHFD1L MTHFD2 MTHFR MTHFS SLC46A1
